# Propanoate metabolism - Bacteroides caecimuris
KEGG pathway bcae00640
Organism: Bacteroides caecimuris (Prokaryotes > Bacteria > Bacteroidota > Bacteroides)
Derived from the reference map by orthology, which does not show that the pathway is active here.
Only part of this genome's gene assignments is listed here.
Class: Metabolism > Carbohydrate metabolism

Propanoyl-CoA metabolism, propanoyl-CoA => succinyl-CoA (module M00741, partly present)
1. Propanoyl-CoA => (S)-Methylmalonyl-CoA. ATP + Propanoyl-CoA + HCO3- <=> ADP + Orthophosphate + (S)-Methylmalonyl-CoA (R01859, EC 6.4.1.3). Catalysed by propionyl-CoA carboxylase beta subunit: A4V03_12980.
2. (S)-Methylmalonyl-CoA <=> (R)-Methylmalonyl-CoA. (R)-Methylmalonyl-CoA <=> (S)-Methylmalonyl-CoA (R02765, EC 5.1.99.1). Catalysed by methylmalonyl-CoA/ethylmalonyl-CoA epimerase: A4V03_12420.
3. (R)-Methylmalonyl-CoA <=> Succinyl-CoA (R00833, EC 5.4.99.2). Catalysed by methylmalonyl-CoA mutase: A4V03_13655, A4V03_13660.

Further reactions
Oxaloacetate + Propanoyl-CoA <=> 2-Methylcitrate. 2-Methylcitrate + CoA <=> Propanoyl-CoA + Oxaloacetate + H2O (R00931, EC 2.3.3.5). Catalysed by 2-methylcitrate synthase: A4V03_13480.
(Z)-But-2-ene-1,2,3-tricarboxylate <=> (2S,3R)-3-Hydroxybutane-1,2,3-tricarboxylate. (2S,3R)-3-Hydroxybutane-1,2,3-tricarboxylate <=> (Z)-But-2-ene-1,2,3-tricarboxylate + H2O (R04425, EC 4.2.1.99). Catalysed by aconitate hydratase A / 2-methylisocitrate dehydratase: A4V03_13490.
Propanoyl-CoA <=> Propionyladenylate. Propionyladenylate + CoA <=> AMP + Propanoyl-CoA (R00926, EC 6.2.1.1). Catalysed by acetyl-CoA synthetase: A4V03_00805.
Propionyladenylate <=> Propanoate. ATP + Propanoate <=> Diphosphate + Propionyladenylate (R01354, EC 6.2.1.1). Catalysed by acetyl-CoA synthetase: A4V03_00805.
Propanoate <=> Propanoyl-CoA. ATP + Propanoate + CoA <=> ADP + Orthophosphate + Propanoyl-CoA (R00920, EC 6.2.1.13). Catalysed by acetate---CoA ligase (ADP-forming): A4V03_17610.
Propanoyl phosphate <=> Propanoyl-CoA. Propanoyl-CoA + Orthophosphate <=> Propanoyl phosphate + CoA (R00921, EC 2.3.1.8). Catalysed by phosphate acetyltransferase: A4V03_00525.
2-Oxobutanoate <=> Propanoyl-CoA. 2-Oxobutanoate + CoA <=> Propanoyl-CoA + Formate (R06987, EC 2.3.1.54). Catalysed by formate C-acetyltransferase: A4V03_10715.
Enzyme N6-(dihydrolipoyl)lysine => Enzyme N6-(lipoyl)lysine. Enzyme N6-(dihydrolipoyl)lysine + NAD+ <=> Enzyme N6-(lipoyl)lysine + NADH + H+ (R07618, EC 1.8.1.4). Catalysed by dihydrolipoyl dehydrogenase: A4V03_18325.
Propanoate <=> Propanoyl phosphate. ATP + Propanoate <=> ADP + Propanoyl phosphate (R01353, EC 2.7.2.1). Catalysed by acetate kinase: A4V03_00530.
Acetyl-CoA => Malonyl-CoA. ATP + Acetyl-CoA + HCO3- <=> ADP + Orthophosphate + Malonyl-CoA (R00742, EC 6.4.1.2). Catalysed by acetyl-CoA carboxylase, biotin carboxylase subunit: A4V03_12970.
Glycerone phosphate => Methylglyoxal. Glycerone phosphate <=> Methylglyoxal + Orthophosphate (R01016, EC 4.2.3.3). Catalysed by methylglyoxal synthase: A4V03_13845.
